AMP biosynthesis via de novo pathway in Tumebacillus flagellatus

Class: Purine metabolism. Proteins placed by automatic annotation (unreviewed entries).

Sub-pathway: AMP from IMP
Step 1 of 2: adenylosuccinate synthase (EC 6.3.4.4). Genes: purA (EL26_21505, A0A074M5P6)
  IMP + L-aspartate + GTP = N(6)-(1,2-dicarboxyethyl)-AMP + GDP + phosphate + 2 H(+) [RHEA:15753]
Step 2 of 2: adenylosuccinate lyase (EC 4.3.2.2). Genes: EL26_14865 (A0A074LN23)
  N(6)-(1,2-dicarboxyethyl)-AMP = fumarate + AMP [RHEA:16853]
  (2S)-2-[5-amino-1-(5-phospho-beta-D-ribosyl)imidazole-4-carboxamido]succinate = 5-amino-1-(5-phospho-beta-D-ribosyl)imidazole-4-carboxamide + fumarate [RHEA:23920]
